Pathway: Exopolysaccharide biosynthesis - Paenibacillus durus
KEGG pathway pdu00543
Organism: Paenibacillus durus (Prokaryotes > Bacteria > Bacilli > Paenibacillus)
The steps and any description are KEGG's general ones. This genome's genes are matched to them by orthology.
Class: Metabolism > Glycan biosynthesis and metabolism

[Genes]
  PDUR_09755: hypothetical protein [K16710]
  PDUR_25350: UDP-phosphate N-acetylglucosaminyl 1-phosphate transferase [K02851; EC 2.7.8.33, 2.7.8.35]
  PDUR_03285: serine acetyltransferase [K00640; EC 2.3.1.30]
  PDUR_24560: serine acetyltransferase [K00640; EC 2.3.1.30]
